1-deoxy-D-xylulose 5-phosphate biosynthesis in Tepidibacter thalassicus DSM 15285

Class: Metabolic intermediate biosynthesis. Proteins placed by automatic annotation (unreviewed entries).

Sub-pathway: 1-deoxy-D-xylulose 5-phosphate from D-glyceraldehyde 3-phosphate and pyruvate
Step 1 of 1: 1-deoxy-D-xylulose-5-phosphate synthase (EC 2.2.1.7). Genes: dxs (SAMN02744040_00779, A0A1M5Q5C0)
  D-glyceraldehyde 3-phosphate + pyruvate + H(+) = 1-deoxy-D-xylulose 5-phosphate + CO2 [RHEA:12605]
